# Valine, leucine and isoleucine biosynthesis - Pseudoduganella umbonata
KEGG pathway mum00290
Organism: Pseudoduganella umbonata (Prokaryotes > Bacteria > Betaproteobacteria > Pseudoduganella)
The steps and any description are KEGG's general ones. This genome's genes are matched to them by orthology.
Class: Metabolism > Amino acid metabolism

[Valine/isoleucine biosynthesis, pyruvate => valine / 2-oxobutanoate => isoleucine (module M00019, complete in this genome)]
1) Pyruvate => (S)-2-Acetolactate. (S)-2-Acetolactate + CO2 <=> 2 Pyruvate (R00226, EC 2.2.1.6). Catalysed by acetolactate synthase I/II/III large subunit: FCL38_03850, FCL38_12295, FCL38_25545; acetolactate synthase I/III small subunit: ilvN (FCL38_12290).
2) (S)-2-Acetolactate <=> 3-Hydroxy-3-methyl-2-oxobutanoic acid (R05071, EC 1.1.1.86). Catalysed by ketol-acid reductoisomerase: ilvC (FCL38_12285).
3) 3-Hydroxy-3-methyl-2-oxobutanoic acid <=> (R)-2,3-Dihydroxy-3-methylbutanoate. (R)-2,3-Dihydroxy-3-methylbutanoate + NADP+ <=> 3-Hydroxy-3-methyl-2-oxobutanoic acid + NADPH + H+ (R04440, EC 1.1.1.86). Catalysed by ketol-acid reductoisomerase: ilvC.
* Alternative to steps 2-3: (S)-2-Acetolactate => (R)-2,3-Dihydroxy-3-methylbutanoate. (R)-2,3-Dihydroxy-3-methylbutanoate + NADP+ <=> (S)-2-Acetolactate + NADPH + H+ (R04439, EC 1.1.1.86). Catalysed by ketol-acid reductoisomerase: ilvC.
4) (R)-2,3-Dihydroxy-3-methylbutanoate => 3-Methyl-2-oxobutanoic acid. (R)-2,3-Dihydroxy-3-methylbutanoate <=> 3-Methyl-2-oxobutanoic acid + H2O (R04441, EC 4.2.1.9). Catalysed by dihydroxy-acid dehydratase: ilvD (FCL38_14860).
5) 3-Methyl-2-oxobutanoic acid => L-Valine. L-Valine + 2-Oxoglutarate <=> 3-Methyl-2-oxobutanoic acid + L-Glutamate (R01214, EC 2.6.1.42). Catalysed by branched-chain amino acid aminotransferase: FCL38_10065.
6) New starting compound: 2-Oxobutanoate => (S)-2-Aceto-2-hydroxybutanoate. Pyruvate + 2-Oxobutanoate <=> (S)-2-Aceto-2-hydroxybutanoate + CO2 (R08648, EC 2.2.1.6). Catalysed by acetolactate synthase I/II/III large subunit: FCL38_03850, FCL38_12295, FCL38_25545; acetolactate synthase I/III small subunit: ilvN.
7) (S)-2-Aceto-2-hydroxybutanoate <=> (R)-3-Hydroxy-3-methyl-2-oxopentanoate (R05069, EC 1.1.1.86). Catalysed by ketol-acid reductoisomerase: ilvC.
8) (R)-3-Hydroxy-3-methyl-2-oxopentanoate <=> (R)-2,3-Dihydroxy-3-methylpentanoate. (R)-2,3-Dihydroxy-3-methylpentanoate + NADP+ <=> (R)-3-Hydroxy-3-methyl-2-oxopentanoate + NADPH + H+ (R05068, EC 1.1.1.86). Catalysed by ketol-acid reductoisomerase: ilvC.
9) (R)-2,3-Dihydroxy-3-methylpentanoate => (S)-3-Methyl-2-oxopentanoic acid. (R)-2,3-Dihydroxy-3-methylpentanoate <=> (S)-3-Methyl-2-oxopentanoic acid + H2O (R05070, EC 4.2.1.9). Catalysed by dihydroxy-acid dehydratase: ilvD.
10) (S)-3-Methyl-2-oxopentanoic acid => L-Isoleucine. L-Isoleucine + 2-Oxoglutarate <=> (S)-3-Methyl-2-oxopentanoic acid + L-Glutamate (R02199, EC 2.6.1.42). Catalysed by branched-chain amino acid aminotransferase: FCL38_10065.

[Leucine biosynthesis, 2-oxoisovalerate => 2-oxoisocaproate (module M00432, complete in this genome)]
1) 3-Methyl-2-oxobutanoic acid + Acetyl-CoA => alpha-Isopropylmalate. alpha-Isopropylmalate + CoA <=> Acetyl-CoA + 3-Methyl-2-oxobutanoic acid + H2O (R01213, EC 2.3.3.13). Catalysed by 2-isopropylmalate synthase: FCL38_12245, leuA (FCL38_31085).
2) alpha-Isopropylmalate <=> (2R,3S)-3-Isopropylmalate. alpha-Isopropylmalate <=> 2-Isopropylmaleate + H2O (R03968, EC 4.2.1.33). Catalysed by 3-isopropylmalate/(R)-2-methylmalate dehydratase large subunit: leuC (FCL38_13335); 3-isopropylmalate/(R)-2-methylmalate dehydratase small subunit: leuD (FCL38_13325). Then: (2R,3S)-3-Isopropylmalate <=> 2-Isopropylmaleate + H2O (R04001, EC 4.2.1.33). Catalysed by 3-isopropylmalate/(R)-2-methylmalate dehydratase large subunit: leuC; 3-isopropylmalate/(R)-2-methylmalate dehydratase small subunit: leuD.
3) (2R,3S)-3-Isopropylmalate => 4-Methyl-2-oxopentanoate. (2R,3S)-3-Isopropylmalate + NAD+ <=> (2S)-2-Isopropyl-3-oxosuccinate + NADH + H+ (R04426, EC 1.1.1.85). Catalysed by 3-isopropylmalate dehydrogenase: leuB (FCL38_13320). Then: 4-Methyl-2-oxopentanoate + CO2 <=> (2S)-2-Isopropyl-3-oxosuccinate (R01652). Non-enzymatic.

[Isoleucine biosynthesis, pyruvate => 2-oxobutanoate (module M00535, partly present)]
1) Pyruvate => (R)-2-Methylmalate. Reaction R07399. No gene is listed for this step.
2) (R)-2-Methylmalate => 2-Methylmaleate. (R)-2-Methylmalate <=> 2-Methylmaleate + H2O (R03896, EC 4.2.1.35). Catalysed by 3-isopropylmalate/(R)-2-methylmalate dehydratase large subunit: leuC; 3-isopropylmalate/(R)-2-methylmalate dehydratase small subunit: leuD.
3) 2-Methylmaleate => D-erythro-3-Methylmalate. 2-Methylmaleate + H2O <=> D-erythro-3-Methylmalate (R03898, EC 4.2.1.35). Catalysed by 3-isopropylmalate/(R)-2-methylmalate dehydratase large subunit: leuC; 3-isopropylmalate/(R)-2-methylmalate dehydratase small subunit: leuD.
4) D-erythro-3-Methylmalate => 2-Oxobutanoate. 2-Oxobutanoate + CO2 + NADH + H+ <=> D-erythro-3-Methylmalate + NAD+ (R00994, EC 1.1.1.85). Catalysed by 3-isopropylmalate dehydrogenase: leuB.

[Further reactions]
* L-Threonine => 2-Oxobutanoate. L-Threonine <=> 2-Oxobutanoate + Ammonia (R00996, EC 4.3.1.19). Catalysed by threonine dehydratase: FCL38_06390, ilvA (FCL38_23100).
* 3-Methyl-2-oxobutanoic acid <=> L-Valine. L-Valine + Pyruvate <=> 3-Methyl-2-oxobutanoic acid + L-Alanine (R01215, EC 2.6.1.66). Catalysed by alanine-synthesizing transaminase: FCL38_13110.
* L-Leucine <=> 4-Methyl-2-oxopentanoate. L-Leucine + 2-Oxoglutarate <=> 4-Methyl-2-oxopentanoate + L-Glutamate (R01090, EC 2.6.1.42). Catalysed by branched-chain amino acid aminotransferase: FCL38_10065.

[Compounds on the reference map, across all species]
Pyruvate; Acetyl-CoA; 2-Oxobutanoate; L-Leucine; 3-Methyl-2-oxobutanoic acid; L-Valine; L-Threonine; 4-Methyl-2-oxopentanoate; L-Isoleucine; (S)-3-Methyl-2-oxopentanoic acid; 2-Methylmaleate; alpha-Isopropylmalate; (R)-2-Methylmalate; 2-Isopropylmaleate; 3-Hydroxy-3-methyl-2-oxobutanoic acid; (2S)-2-Isopropyl-3-oxosuccinate; (R)-2,3-Dihydroxy-3-methylbutanoate; (2R,3S)-3-Isopropylmalate; (S)-2-Aceto-2-hydroxybutanoate; (R)-2,3-Dihydroxy-3-methylpentanoate; (S)-2-Acetolactate; D-erythro-3-Methylmalate; (R)-3-Hydroxy-3-methyl-2-oxopentanoate

[Modules complete in this genome]
* Valine/isoleucine biosynthesis, pyruvate => valine / 2-oxobutanoate => isoleucine (M00019)
* Isoleucine biosynthesis, threonine => 2-oxobutanoate => isoleucine (M00570)
* Leucine biosynthesis, 2-oxoisovalerate => 2-oxoisocaproate (M00432)

[Related pathways]
* Glycine, serine and threonine metabolism; Valine, leucine and isoleucine degradation; Pyruvate metabolism
